Butanoate metabolism - Pendulispora albinea
KEGG pathway palj00650
Organism: Pendulispora albinea (Prokaryotes > Bacteria > Myxococcota > Pendulispora)
Projected from a reference pathway through KEGG orthologs, so not all of it need apply to this organism.
Only part of this genome's gene assignments is listed here.
Class: Metabolism > Carbohydrate metabolism

Reactions:
- 4-Aminobutanoate <=> Succinate semialdehyde. 4-Aminobutanoate + 2-Oxoglutarate <=> Succinate semialdehyde + L-Glutamate (R01648, EC 2.6.1.19). Catalysed by 4-aminobutyrate aminotransferase / (S)-3-amino-2-methylpropionate transaminase / 5-aminovalerate transaminase: LZC94_43030.
- Pyruvate => (S)-2-Acetolactate. (S)-2-Acetolactate + CO2 <=> 2 Pyruvate (R00226, EC 2.2.1.6). Catalysed by acetolactate synthase I/II/III large subunit: LZC94_21905; acetolactate synthase I/III small subunit: ilvN (LZC94_16495).
- (S)-2-Acetolactate => (R)-Acetoin. (S)-2-Acetolactate <=> (R)-Acetoin + CO2 (R02948, EC 4.1.1.5). Catalysed by acetolactate decarboxylase: budA (LZC94_41745).
- Pyruvate => Acetyl-CoA. 2 Reduced ferredoxin + Acetyl-CoA + CO2 + 2 H+ <=> 2 Oxidized ferredoxin + Pyruvate + CoA (R01196, EC 1.2.7.11). Catalysed by 2-oxoglutarate/2-oxoacid ferredoxin oxidoreductase subunit alpha: LZC94_36985; 2-oxoglutarate/2-oxoacid ferredoxin oxidoreductase subunit beta: LZC94_36990.
- Butanoyl-CoA => Crotonoyl-CoA. Butanoyl-CoA + FAD <=> FADH2 + Crotonoyl-CoA (R01175, EC 1.3.8.1). Catalysed by butyryl-CoA dehydrogenase: LZC94_10610.
- Crotonoyl-CoA <=> (S)-3-Hydroxybutanoyl-CoA. (S)-3-Hydroxybutanoyl-CoA <=> Crotonoyl-CoA + H2O (R03026, EC 4.2.1.17). Catalysed by 3-hydroxyacyl-CoA dehydrogenase / enoyl-CoA hydratase / 3-hydroxybutyryl-CoA epimerase: fadJ (LZC94_42045).
- (S)-3-Hydroxybutanoyl-CoA <=> Acetoacetyl-CoA. (S)-3-Hydroxybutanoyl-CoA + NAD+ <=> Acetoacetyl-CoA + NADH + H+ (R01975, EC 1.1.1.35). Catalysed by 3-hydroxyacyl-CoA dehydrogenase / enoyl-CoA hydratase / 3-hydroxybutyryl-CoA epimerase: fadJ.
- (S)-3-Hydroxybutanoyl-CoA <=> (R)-3-Hydroxybutanoyl-CoA (R03276, EC 5.1.2.3). Catalysed by 3-hydroxyacyl-CoA dehydrogenase / enoyl-CoA hydratase / 3-hydroxybutyryl-CoA epimerase: fadJ.
